Chloroalkane and chloroalkene degradation - Candidatus Pantoea soli
KEGG pathway pdis00625
Organism: Candidatus Pantoea soli (Prokaryotes > Bacteria > Enterobacteria > Pantoea)
Projected from a reference pathway through KEGG orthologs, so not all of it need apply to this organism.
Class: Metabolism > Xenobiotics biodegradation and metabolism

Reactions
  trans-3-Chloro-2-propene-1-ol => trans-3-Chloroallyl aldehyde. trans-3-Chloro-2-propene-1-ol + NAD+ <=> trans-3-Chloroallyl aldehyde + NADH + H+ (R05233, EC 1.1.1.1). Catalysed by S-(hydroxymethyl)glutathione dehydrogenase / alcohol dehydrogenase: D8B20_11345; acetaldehyde dehydrogenase / alcohol dehydrogenase: D8B20_09305; alcohol dehydrogenase, propanol-preferring: adhP (D8B20_04515).
  cis-3-Chloro-2-propene-1-ol => cis-3-Chloroallyl aldehyde. cis-3-Chloro-2-propene-1-ol + NAD+ <=> cis-3-Chloroallyl aldehyde + NADH + H+ (R05234, EC 1.1.1.1). Catalysed by S-(hydroxymethyl)glutathione dehydrogenase / alcohol dehydrogenase: D8B20_11345; acetaldehyde dehydrogenase / alcohol dehydrogenase: D8B20_09305; alcohol dehydrogenase, propanol-preferring: adhP.
